DTTP biosynthesis in Francisella uliginis

Class: Pyrimidine metabolism. Proteins placed by automatic annotation (unreviewed entries).

Member: thymidylate synthase (EC 2.1.1.45). Genes: thyA (F7310_03620, A0A1L4BRL3)
  dUMP + (6R)-5,10-methylene-5,6,7,8-tetrahydrofolate = 7,8-dihydrofolate + dTMP [RHEA:12104]
